Organism: Naja naja. Proteins placed by automatic annotation (unreviewed entries).

Sub-pathway: D-glyceraldehyde 3-phosphate and beta-D-fructose 6-phosphate from D-ribose 5-phosphate and D-xylulose 5-phosphate (non-oxidative stage)
Step 2 of 3: transaldolase (EC 2.2.1.2). Genes: TALDO1 (A0A8C6VIH5)
  D-sedoheptulose 7-phosphate + D-glyceraldehyde 3-phosphate = D-erythrose 4-phosphate + beta-D-fructose 6-phosphate [RHEA:17053]

Sub-pathway: D-ribulose 5-phosphate from D-glucose 6-phosphate (oxidative stage)
Step 1 of 3: glucose-6-phosphate dehydrogenase (NADP(+)) (EC 1.1.1.49); glucose-6-phosphate dehydrogenase [NAD(P)(+)] (EC 1.1.1.363). Genes: G6PD (A0A8C6YFP8)
  D-glucose 6-phosphate + NADP(+) = 6-phospho-D-glucono-1,5-lactone + NADPH + H(+) [RHEA:15841]
Step 2 of 3: 6-phosphogluconolactonase (EC 3.1.1.31). Genes: PGLS (A0A8C6X4L4)
  6-phospho-D-glucono-1,5-lactone + H2O = 6-phospho-D-gluconate + H(+) [RHEA:12556]
Step 3 of 3: phosphogluconate dehydrogenase (NADP(+)-dependent, decarboxylating) (EC 1.1.1.44). Genes: PGD (A0A8C6XY84)
  6-phospho-D-gluconate + NADP(+) = D-ribulose 5-phosphate + CO2 + NADPH [RHEA:10116]

Not placed at a step:
Other members. Genes: RPIA (A0A8C6VDY8), H6PD (A0A8C6XUW9)

Pathway: pentose phosphate pathway (carbohydrate degradation) in Naja naja.
